Thiamine metabolism in Lachnospiraceae nov ERR1022308
Subsystem of AGORA2 Lachnospiraceae nov ERR1022308, a genome-scale metabolic model of Lachnospiraceae nov ERR1022308, version 2.01. It holds 7 reactions and 8 genes.
Reactions are grouped by the subsystem they have in other AGORA2 strains.

1. hydroxyethylthiazole kinase, EC 2.7.1.50
   4-Methyl-5-(2-hydroxyethyl)-thiazole + ATP => 4-Methyl-5-(2-phosphoethyl)-thiazole + ADP + H+  (cytoplasm)
   Genes: ERR1022308.contigs.RAST.CDS.2482
   MetaNetX MNXR2946

2. thiamine-phosphate diphosphorylase, EC 2.5.1.3
   2-Methyl-4-amino-5-hydroxymethylpyrimidine diphosphate + 4-Methyl-5-(2-phosphoethyl)-thiazole + H+ => Diphosphate + Thiamin monophosphate  (cytoplasm)
   Genes: ERR1022308.contigs.RAST.CDS.2481
   MetaNetX MNXR55960

3. thiamine-phosphate kinase, EC 2.7.4.16
   ATP + Thiamin monophosphate => ADP + Thiamine diphosphate  (cytoplasm)
   Genes: ERR1022308.contigs.RAST.CDS.2108

4. hydroxymethylpyrimidine kinase (ATP), EC 2.7.1.49
   4-Amino-5-hydroxymethyl-2-methylpyrimidine + ATP => 4-Amino-2-methyl-5-phosphomethylpyrimidine + ADP + H+  (cytoplasm)
   Genes: ERR1022308.contigs.RAST.CDS.2479
   MetaNetX MNXR2985

5. phosphomethylpyrimidine kinase, EC 2.7.4.7
   4-Amino-2-methyl-5-phosphomethylpyrimidine + ATP => 2-Methyl-4-amino-5-hydroxymethylpyrimidine diphosphate + ADP  (cytoplasm)
   Genes: ERR1022308.contigs.RAST.CDS.2479
   MetaNetX MNXR69768

6. thiazole phosphate synthesis
   ATP + L-cysteine + 1-deoxy-D-xylulose 5-phosphate + L-tyrosine => 4-Hydroxy-benzyl alcohol + 4-Methyl-5-(2-phosphoethyl)-thiazole + L-alanine + AMP + CO2 + H2O + H+ + Diphosphate  (cytoplasm)
   Genes: unknown genes and (ERR1022308.contigs.RAST.CDS.4379 or ERR1022308.contigs.RAST.CDS.778 or ERR1022308.contigs.RAST.CDS.2558) and unknown genes
   MetaNetX MNXR69971

7. Thiamin Pyrophosphokinase (Ec 2.7.6.2)
   ATP + Thiamin => AMP + H+ + Thiamine diphosphate  (cytoplasm)
   Genes: ERR1022308.contigs.RAST.CDS.6105
   KEGG R00619; MetaNetX MNXR104886